ABC transporters - Lactobacillus iners
KEGG pathway lid02010
Organism: Lactobacillus iners (Prokaryotes > Bacteria > Bacilli > Lactobacillus)
Derived from the reference map by orthology, which does not show that the pathway is active here.
Class: Environmental Information Processing > Membrane transport

## Interactions and regulation (reference wiring, genes placed by orthology)
* Orthophosphate is linked to the complex of pstB + pstC + pstS (relation type not given).
* L-Aspartate/L-Glutamate/L-Glutamine is linked to the complex of GYK47_03010 [peb1A] + GYK47_03000 [peb1B]/GYK47_03005 [peb1B] + GYK47_03015 [peb1C] (relation type not given).
* Sodium cation is linked to GYK47_04225 [natA] (relation type not given).
* Spermidine/Putrescine is linked to the complex of GYK47_03555 [potA] + GYK47_03550 [potB] + GYK47_03545 [potC] + GYK47_03540 [potD] (relation type not given).
* L-Arginine/L-Lysine/L-Histidine is linked to the complex of GYK47_01210 [artQ] + GYK47_01215 [artR] (relation type not given).
* Maltose/Maltodextrin is linked to ugpC/GYK47_03620 [msmX] (relation type not given).
* Betaine/Choline/L-Proline is linked to GYK47_01660 [opuA] (relation type not given).
* Galactose oligosaccharide/Cyclomaltodextrin/Maltodextrin is linked to the complex of ugpC/GYK47_03620 [msmX] + GYK47_05035 [ganQ] + GYK47_05040 [ganP] + GYK47_05045 [cycB] (relation type not given).
* L-Lysine is linked to the complex of GYK47_05645 [lysY] + GYK47_05650 [lysX1] (relation type not given).
* Bacitracin is linked to GYK47_00860 [braD] (relation type not given).
* Melibiose/Raffinose/Isomaltotriose is linked to ugpC/GYK47_03620 [msmX] (relation type not given).
* Mannitol/D-Sorbitol is linked to ugpC/GYK47_03620 [msmX] (relation type not given).
* D-Methionine is linked to the complex of GYK47_01705 [metN] + GYK47_01710 [metI] + GYK47_00340 [metQ] (relation type not given).
* Sucrose/Maltose/alpha,alpha-Trehalose is linked to ugpC/GYK47_03620 [msmX] (relation type not given).
* Cellobiose is linked to ugpC/GYK47_03620 [msmX] (relation type not given).
* alpha-1,5-L-Arabinobiose/alpha-1,5-L-Arabinotriose/alpha-1,5-L-Arabinotetraose is linked to ugpC/GYK47_03620 [msmX] (relation type not given).
* Chitobiose is linked to ugpC/GYK47_03620 [msmX] (relation type not given).
* D-Glucose/D-Mannose is linked to ugpC/GYK47_03620 [msmX] (relation type not given).
* Adenosine/Inosine/Uridine is linked to the complex of GYK47_05345 [bmpA] + GYK47_05325 [nupC] + GYK47_05330 [nupB] (relation type not given).
* Zinc cation is linked to the complex of GYK47_00325 [znuC] + GYK47_00330 [znuB] + GYK47_00320 [znuA] (relation type not given).
* Biotin is linked to the complex of GYK47_03080 [ecfT]/GYK47_05595 [ecfT]/GYK47_06150 [ecfT] + GYK47_06140 [ecfA1] + GYK47_06145 [ecfA2] (relation type not given).

## Genes
* GYK47_03540: ABC transporter substrate-binding protein [K11069]
* GYK47_03545: ABC transporter permease [K11070]
* GYK47_03550: ABC transporter permease [K11071]
* GYK47_03555: ABC transporter ATP-binding protein [K11072; EC 7.6.2.11]
* GYK47_01660: ATP-binding cassette domain-containing protein [K05847; EC 7.6.2.9]
* GYK47_03620: ABC transporter ATP-binding protein [K10112; EC 7.5.2.-]
* ugpC (GYK47_05050): sn-glycerol-3-phosphate ABC transporter ATP-binding protein UgpC [K10112; EC 7.5.2.-]
* GYK47_05045: extracellular solute-binding protein [K15770]
* GYK47_05040: sugar ABC transporter permease [K15771]
* GYK47_05035: sugar ABC transporter permease [K15772]
* GYK47_05345: BMP family ABC transporter substrate-binding protein [K07335]
* GYK47_05330: ABC transporter permease [K23535]
* GYK47_05325: ABC transporter permease [K23536]
* pstS (GYK47_04710): phosphate ABC transporter substrate-binding protein PstS family protein [K02040]
* pstC (GYK47_04705): phosphate ABC transporter permease subunit PstC [K02037]
* pstB (GYK47_04690): phosphate ABC transporter ATP-binding protein [K02036; EC 7.3.2.1]
* pstB (GYK47_04695): phosphate ABC transporter ATP-binding protein [K02036; EC 7.3.2.1]
* GYK47_03010: transporter substrate-binding domain-containing protein [K10039]
* GYK47_03000: amino acid ABC transporter permease [K10040]
* GYK47_03005: amino acid ABC transporter permease [K10040]
* GYK47_03015: amino acid ABC transporter ATP-binding protein [K10041; EC 7.4.2.1]
* GYK47_01210: ABC transporter substrate-binding protein/permease [K17077]
* GYK47_01215: amino acid ABC transporter ATP-binding protein [K23060; EC 7.4.2.1]
* GYK47_05650: ABC transporter substrate-binding protein/permease [K17073]
* GYK47_05645: amino acid ABC transporter ATP-binding protein [K17076]
* GYK47_00340: MetQ/NlpA family ABC transporter substrate-binding protein [K02073]
* GYK47_01710: ABC transporter permease [K02072]
* GYK47_01705: methionine ABC transporter ATP-binding protein [K02071]
* GYK47_00320: zinc ABC transporter substrate-binding protein [K09815]
* GYK47_00330: metal ABC transporter permease [K09816]
* GYK47_00325: ATP-binding cassette domain-containing protein [K09817; EC 7.2.2.20]
* GYK47_03080: energy-coupling factor transporter transmembrane protein EcfT [K16785]
* GYK47_05595: energy-coupling factor transporter transmembrane protein EcfT [K16785]
* GYK47_06150: energy-coupling factor transporter transmembrane protein EcfT [K16785]
* GYK47_06140: energy-coupling factor transporter ATPase [K16786; EC 7.-.-.-]
* GYK47_06145: energy-coupling factor transporter ATPase [K16787; EC 7.-.-.-]
* GYK47_04225: ABC transporter ATP-binding protein [K09697; EC 7.2.2.4]
* GYK47_05725: ABC transporter permease subunit [K20460]
* GYK47_05730: ABC transporter permease subunit [K20461]
* GYK47_05720: ATP-binding cassette domain-containing protein [K20459]
* GYK47_00860: ABC transporter ATP-binding protein [K19083]
* GYK47_02710: ATP-binding cassette domain-containing protein [K18889]
* GYK47_02705: ABC transporter ATP-binding protein [K18890]
* lsa (GYK47_00640): Lsa family ABC-F type ribosomal protection protein [K19350]
